Glutathione metabolism in Prevotella sp. 109 & CAG:255 (metagenomic species pangenome msp_0067)
Subsystem of Gut microbiome atlas model msp_0067, a genome-scale metabolic model of Prevotella sp. 109 & CAG:255 (metagenomic species pangenome msp_0067). It holds 7 reactions.
The model file names no subsystems; reactions are grouped by the subsystem or pathway that their identifiers have in BiGG, VMH, KEGG or MetaCyc, so a group may be only a fragment of its pathway.

1. glutathione:NADP+ oxidoreductase (rxn00086), EC 1.6.4.2, 1.8.1.7
   NADPH + H+ + Oxidized glutathione => NADP + 2 GSH  (cytosol)

2. Glutathione:hydrogen-peroxide oxidoreductase (rxn00205), EC 1.11.1.9
   H2O2 + 2 GSH => 2 H2O + Oxidized glutathione  (cytosol)

3. glutathione hydralase (periplasmic) (rxn00350), EC 2.3.2.2, 3.4.11.4
   H2O + GSH <=> L-Glutamate + Cys-Gly  (cytosol)

4. membrane alanyl aminopeptidase (rxn00650), EC 3.4.11.2, 3.4.11.1, 3.4.11.23, 3.4.13.3
   H2O + Cys-Gly <=> Glycine + L-Cysteine  (cytosol)

5. (5-Glutamyl)-peptide:amino-acid 5-glutamyltransferase (rxn05952), EC 2.3.2.2
   GSH + L-Amino acid <=> Cys-Gly + (5-L-Glutamyl)-L-amino acid  (cytosol)

6. 2'-deoxyribonucleoside-diphosphate:tryparedoxin-disulfide (rxn12053), EC 1.17.4.1
   H2O + 2'-Deoxyribonucleoside diphosphate + Tryparedoxin disulfide => 2 H+ + Ribonucleoside diphosphate + Tryparedoxin  (cytosol)

7. 2'-deoxyribonucleoside-diphosphate:trypanothione-disulfide (rxn12054), EC 1.17.4.1
   TSH + Ribonucleoside diphosphate => H2O + TSST + 2'-Deoxyribonucleoside diphosphate  (cytosol)